L-lysine biosynthesis via DAP pathway in Ramularia collo-cygni

Class: Amino-acid biosynthesis. Proteins placed by automatic annotation (unreviewed entries).

Sub-pathway: (S)-tetrahydrodipicolinate from L-aspartate
Step 2 of 4: aspartate-semialdehyde dehydrogenase (EC 1.2.1.11). Genes: RCC_00694 (A0A2D3UQZ1)
  L-aspartate 4-semialdehyde + phosphate + NADP(+) = 4-phospho-L-aspartate + NADPH + H(+) [RHEA:24284]
